7-cyano-7-deazaguanine biosynthesis in Pandoraea terrigena

Class: Purine metabolism. Proteins placed by automatic annotation (unreviewed entries).

Member: 6-carboxytetrahydropterin synthase (EC 4.1.2.50). Genes: PTE31013_00233 (A0A5E4RKJ2)
  7,8-dihydroneopterin 3'-triphosphate + H2O = 6-carboxy-5,6,7,8-tetrahydropterin + triphosphate + acetaldehyde + 2 H(+) [RHEA:27966]
Member: 7-carboxy-7-deazaguanine synthase (EC 4.3.99.3). Genes: queE (PTE31013_00232, A0A5E4RKH6)
  6-carboxy-5,6,7,8-tetrahydropterin + H(+) = 7-carboxy-7-carbaguanine + NH4(+) [RHEA:27974]
Member: 7-cyano-7-deazaguanine synthase (EC 6.3.4.20). Genes: queC (PTE31013_00231, A0A5E4RKF7)
  7-carboxy-7-carbaguanine + NH4(+) + 2 ATP = 7-cyano-7-carbaguanine + 2 AMP + 2 diphosphate + 2 H(+) [RHEA:27982]
